Pathway: Galactose metabolism - Harpegnathos saltator (Jerdon's jumping ant)
KEGG pathway hst00052
Organism: Harpegnathos saltator (Jerdon's jumping ant) (Eukaryotes > Animals > Insects > Hymenoptera)
Projected from a reference pathway through KEGG orthologs, so not all of it need apply to this organism.
Class: Metabolism > Carbohydrate metabolism

Galactose degradation, Leloir pathway, galactose => alpha-D-glucose-1P (module M00632, complete in this genome)
Step 1: D-Galactose <=> alpha-D-Galactose (R10619, EC 5.1.3.3). Catalysed by aldose 1-epimerase: 105187198, 105191512, 105189335.
Step 2: alpha-D-Galactose => alpha-D-Galactose 1-phosphate. ATP + alpha-D-Galactose <=> ADP + alpha-D-Galactose 1-phosphate (R01092, EC 2.7.1.6). Catalysed by galactokinase: 105189883.
Step 3: alpha-D-Galactose 1-phosphate + UDP-glucose <=> UDP-alpha-D-galactose + D-Glucose 1-phosphate. UDP-glucose + alpha-D-Galactose 1-phosphate <=> D-Glucose 1-phosphate + UDP-alpha-D-galactose (R00955, EC 2.7.7.12). Catalysed by UDPglucose--hexose-1-phosphate uridylyltransferase: Galt (105190207).
Step 4: UDP-alpha-D-galactose <=> UDP-glucose. UDP-glucose <=> UDP-alpha-D-galactose (R00291, EC 5.1.3.2). Catalysed by UDP-glucose 4-epimerase: Gale (105182121), 105188580.

Further reactions
* D-Tagatose 6-phosphate <=> D-Tagatose 1,6-bisphosphate. D-Tagatose 6-phosphate + ATP <=> D-Tagatose 1,6-bisphosphate + ADP (R03236, EC 2.7.1.11). Catalysed by 6-phosphofructokinase 1: Pfk (105182502).
* D-Tagatose 6-phosphate <=> D-Tagatose 1,6-bisphosphate. CTP + D-Tagatose 6-phosphate <=> CDP + D-Tagatose 1,6-bisphosphate (R03237, EC 2.7.1.11). Catalysed by 6-phosphofructokinase 1: Pfk.
* D-Tagatose 6-phosphate <=> D-Tagatose 1,6-bisphosphate. UTP + D-Tagatose 6-phosphate <=> UDP + D-Tagatose 1,6-bisphosphate (R03238, EC 2.7.1.11). Catalysed by 6-phosphofructokinase 1: Pfk.
* D-Tagatose 6-phosphate <=> D-Tagatose 1,6-bisphosphate. ITP + D-Tagatose 6-phosphate <=> IDP + D-Tagatose 1,6-bisphosphate (R03239, EC 2.7.1.11). Catalysed by 6-phosphofructokinase 1: Pfk.
* Lactose => alpha-D-Glucose + D-Galactose. Lactose + H2O <=> alpha-D-Glucose + D-Galactose (R01678, EC 3.2.1.23). Catalysed by beta-galactosidase: 105188153.
* alpha-D-Glucose <=> alpha-D-Glucose 6-phosphate. ATP + alpha-D-Glucose <=> ADP + alpha-D-Glucose 6-phosphate (R01786, EC 2.7.1.1). Catalysed by hexokinase: 105189616, Hex-A (105189946).
* Sucrose => D-Glucose + D-Fructose. Sucrose + H2O <=> D-Fructose + D-Glucose (R00801, EC 3.2.1.20). Catalysed by alpha-glucosidase: Hbg2 (105184631); lysosomal alpha-glucosidase: 105181904.
* D-Glucose 1-phosphate <=> UDP-glucose. UTP + D-Glucose 1-phosphate <=> Diphosphate + UDP-glucose (R00289, EC 2.7.7.9). Catalysed by UTP--glucose-1-phosphate uridylyltransferase: UGP (105187537).
* D-Glucose 1-phosphate <=> alpha-D-Glucose 6-phosphate (R00959, EC 5.4.2.2). Catalysed by phosphoglucomutase: Pgm1 (105184006); phosphoglucomutase / phosphopentomutase: Pgm2a (105182219).

Modules complete in this genome
* Galactose degradation, Leloir pathway, galactose => alpha-D-glucose-1P (M00632)
* UDP-Gal biosynthesis, Gal => UDP-Gal (M00554)
